Araha.9515s0004 targets
Arabidopsis halleri, PlantRegMap

Method: promoter motif matches that lie in conserved elements or pass the FunTFBS conservation filter

Targets with a functional binding site (FunTFBS) (390):
Araha.5052s0040, Araha.15447s0009, Araha.9585s0001, Araha.0550s0010, Araha.8989s0003, Araha.8534s0001, Araha.10772s0008, Araha.9576s0002, Araha.1835s0007, Araha.10656s0016, Araha.16597s0002, Araha.0879s0006, Araha.7612s0016, Araha.5006s0024, Araha.14349s0002, Araha.12285s0005, Araha.5787s0002, Araha.3055s0005, Araha.16901s0006, Araha.1865s0005, Araha.6120s0002, Araha.1578s0028, Araha.3205s0003, Araha.1486s0003, Araha.7837s0020,
Araha.8887s0002, Araha.5421s0005, Araha.1845s0002, Araha.0201s0004, Araha.23215s0003, Araha.23368s0008, Araha.33356s0002, Araha.2280s0011, Araha.5855s0005, Araha.3205s0027, Araha.1857s0001, Araha.19845s0009, Araha.4285s0005, Araha.19411s0001, Araha.8311s0001, Araha.9925s0012, Araha.14182s0003, Araha.40216s0004, Araha.16647s0007, Araha.13804s0004, Araha.16118s0003, Araha.27235s0003, Araha.0049s0004, Araha.1918s0010, Araha.44914s0001,
Araha.2660s0003, Araha.7109s0016, Araha.15695s0003, Araha.10277s0003, Araha.15695s0005, Araha.13863s0005, Araha.46031s0002, Araha.8378s0010, Araha.4747s0015, Araha.4507s0002, Araha.6604s0011, Araha.1835s0012, Araha.6840s0007, Araha.10230s0012, Araha.5004s0012, Araha.26207s0002, Araha.3134s0023, Araha.29475s0001, Araha.8818s0004, Araha.39649s0001, Araha.0118s0001, Araha.9087s0006, Araha.4654s0001, Araha.19457s0003, Araha.8772s0003,
Araha.8674s0017, Araha.9637s0001, Araha.11782s0008, Araha.3067s0005, Araha.1929s0002, Araha.2561s0016, Araha.2933s0005, Araha.15429s0006, Araha.18696s0011, Araha.20713s0001, Araha.13672s0004, Araha.9554s0002, Araha.4197s0002, Araha.13184s0011, Araha.26563s0004, Araha.9206s0001, Araha.33356s0003, Araha.14540s0005, Araha.13282s0003, Araha.9836s0001, Araha.5421s0004, Araha.49879s0002, Araha.0539s0005, Araha.2210s0005, Araha.0152s0003,
Araha.8674s0016, Araha.5052s0001, Araha.14387s0015, Araha.0689s0011, Araha.11828s0015, Araha.27235s0004, Araha.2152s0020, Araha.29413s0009, Araha.18617s0003, Araha.7206s0003, Araha.12494s0001, Araha.1448s0014, Araha.12648s0004, Araha.19286s0001, Araha.23785s0001, Araha.9544s0004, Araha.4433s0014, Araha.6761s0006, Araha.12072s0002, Araha.13412s0002, Araha.21880s0001, Araha.9836s0005, Araha.5892s0002, Araha.16335s0005, Araha.4968s0001,
Araha.1835s0014, Araha.27768s0008, Araha.4197s0001, Araha.17718s0002, Araha.22521s0002, Araha.22349s0003, Araha.12619s0006, Araha.3055s0004, Araha.3147s0012, Araha.2773s0017, Araha.1503s0011, Araha.3284s0024, Araha.3284s0029, Araha.23460s0002, Araha.9740s0001, Araha.4968s0002, Araha.2249s0008, Araha.34789s0001, Araha.1773s0002, Araha.7834s0009, Araha.28134s0003, Araha.45389s0002, Araha.5498s0026, Araha.1589s0003, Araha.12520s0010,
Araha.23810s0004, Araha.7805s0005, Araha.10723s0001, Araha.22931s0004, Araha.0602s0012, Araha.33049s0006, Araha.2722s0004, Araha.4747s0014, Araha.30365s0004, Araha.1584s0003, Araha.2099s0008, Araha.9375s0004, Araha.14221s0003, Araha.10772s0007, Araha.2597s0016, Araha.8772s0004, Araha.0665s0002, Araha.18268s0002, Araha.8335s0011, Araha.12581s0003, Araha.8092s0012, Araha.2698s0001, Araha.2867s0001, Araha.2511s0001, Araha.36101s0002,
Araha.42325s0001, Araha.35400s0006, Araha.8772s0001, Araha.18038s0003, Araha.5551s0002, Araha.26942s0007, Araha.6249s0003, Araha.13521s0002, Araha.49879s0003, Araha.7683s0002, Araha.41851s0004, Araha.39200s0007, Araha.3111s0006, Araha.39200s0005, Araha.4706s0033, Araha.14387s0004, Araha.6257s0012, Araha.28036s0001, Araha.10219s0007, Araha.0396s0001, Araha.1484s0004, Araha.3202s0007, Araha.4138s0002, Araha.5551s0003, Araha.5366s0008,
Araha.26867s0002, Araha.7575s0007, Araha.0550s0028, Araha.7254s0004, Araha.6052s0008, Araha.13755s0002, Araha.15811s0008, Araha.7575s0003, Araha.3449s0007, Araha.2258s0003, Araha.9576s0004, Araha.0358s0002, Araha.0898s0003, Araha.1006s0003, Araha.0971s0013, Araha.15831s0002, Araha.14705s0004, Araha.17797s0004, Araha.2769s0002, Araha.6366s0010, Araha.7802s0020, Araha.23330s0004, Araha.33049s0005, Araha.0689s0010, Araha.13695s0002,
Araha.4168s0018, Araha.10643s0018, Araha.5366s0007, Araha.0539s0001, Araha.19087s0004, Araha.13755s0003, Araha.4168s0017, Araha.36352s0002, Araha.29475s0004, Araha.5787s0003, Araha.1197s0001, Araha.4507s0003, Araha.4736s0003, Araha.12445s0006, Araha.2561s0017, Araha.1893s0001, Araha.15598s0002, Araha.13143s0003, Araha.7389s0011, Araha.1089s0009, Araha.25299s0017, Araha.13195s0002, Araha.4157s0001, Araha.2923s0005, Araha.5144s0009,
Araha.13696s0003, Araha.2099s0010, Araha.14454s0001, Araha.22349s0002, Araha.9536s0004, Araha.7834s0010, Araha.2878s0006, Araha.0602s0011, Araha.37115s0004, Araha.2722s0003, Araha.23780s0002, Araha.14182s0004, Araha.20713s0002, Araha.2214s0004, Araha.1929s0003, Araha.2769s0001, Araha.8092s0028, Araha.3495s0015, Araha.2816s0002, Araha.10294s0030, Araha.0539s0006, Araha.4433s0010, Araha.34789s0002, Araha.3205s0004, Araha.6262s0004,
Araha.0665s0003, Araha.16057s0008, Araha.0501s0004, Araha.11050s0004, Araha.0138s0028, Araha.2017s0005, Araha.3199s0019, Araha.0091s0020, Araha.23250s0001, Araha.18319s0010, Araha.38658s0002, Araha.2867s0002, Araha.11287s0003, Araha.12445s0007, Araha.15521s0008, Araha.18696s0004, Araha.7761s0002, Araha.12210s0003, Araha.12133s0006, Araha.2989s0002, Araha.27825s0003, Araha.27825s0004, Araha.5839s0002, Araha.3806s0004, Araha.4024s0016,
Araha.0792s0007, Araha.3323s0008, Araha.5004s0009, Araha.9836s0002, Araha.15705s0005, Araha.15705s0004, Araha.14169s0010, Araha.20765s0006, Araha.7176s0001, Araha.28134s0004, Araha.17962s0004, Araha.12575s0005, Araha.25676s0010, Araha.6003s0002, Araha.22229s0002, Araha.3199s0020, Araha.1325s0009, Araha.1164s0011, Araha.14171s0001, Araha.0887s0003, Araha.1918s0009, Araha.3403s0010, Araha.10518s0004, Araha.3403s0011, Araha.0049s0003,
Araha.2119s0017, Araha.3134s0021, Araha.4706s0043, Araha.4629s0023, Araha.19964s0002, Araha.26165s0001, Araha.26185s0005, Araha.6729s0006, Araha.4260s0006, Araha.10959s0002, Araha.3353s0007, Araha.23330s0005, Araha.16647s0006, Araha.3093s0001, Araha.12795s0010, Araha.19031s0001, Araha.5946s0004, Araha.39200s0006, Araha.39200s0002, Araha.4571s0001, Araha.7805s0008, Araha.3111s0005, Araha.0447s0001, Araha.4168s0002, Araha.9375s0003,
Araha.2360s0002, Araha.25062s0002, Araha.7389s0010, Araha.1578s0027, Araha.3226s0002, Araha.3669s0001, Araha.1602s0007, Araha.1295s0004, Araha.11630s0003, Araha.8907s0004, Araha.2674s0005, Araha.0297s0008, Araha.6310s0001, Araha.10304s0007, Araha.14596s0003, Araha.5485s0007, Araha.13651s0008, Araha.25214s0004, Araha.24257s0002, Araha.34447s0001, Araha.10643s0019, Araha.24247s0005, Araha.0879s0007, Araha.11325s0002, Araha.12913s0001,
Araha.6840s0006, Araha.12988s0007, Araha.2759s0005, Araha.3398s0002, Araha.25051s0006, Araha.14349s0003, Araha.2597s0020, Araha.12648s0003, Araha.2525s0001, Araha.2977s0002, Araha.12053s0002, Araha.22795s0003, Araha.5540s0008, Araha.8919s0007, Araha.3539s0007

Targets with a motif in a conserved element (378):
Araha.0024s0006, Araha.0028s0004, Araha.0028s0007, Araha.0028s0016, Araha.0034s0005, Araha.0091s0016, Araha.0105s0003, Araha.0129s0002, Araha.0129s0003, Araha.0129s0004, Araha.0138s0005, Araha.0253s0001, Araha.0279s0001, Araha.0281s0007, Araha.0293s0004, Araha.0297s0002, Araha.0299s0009, Araha.0299s0013, Araha.0323s0004, Araha.0398s0004, Araha.0525s0006, Araha.0550s0001, Araha.0550s0008, Araha.0550s0009, Araha.0550s0049,
Araha.0602s0013, Araha.0602s0014, Araha.0602s0018, Araha.0602s0027, Araha.0783s0003, Araha.0881s0012, Araha.0897s0008, Araha.0898s0011, Araha.0971s0004, Araha.10017s0004, Araha.10017s0006, Araha.10082s0001, Araha.10219s0008, Araha.10415s0003, Araha.10415s0019, Araha.10656s0005, Araha.10709s0002, Araha.10781s0002, Araha.1084s0012, Araha.10862s0005, Araha.10896s0006, Araha.10973s0007, Araha.1118s0001, Araha.1122s0014, Araha.11285s0002,
Araha.11357s0009, Araha.11372s0004, Araha.11492s0014, Araha.11551s0007, Araha.1159s0014, Araha.11735s0007, Araha.11756s0209, Araha.11952s0003, Araha.1196s0002, Araha.12033s0004, Araha.12168s0002, Araha.12224s0007, Araha.12231s0004, Araha.12285s0001, Araha.12285s0006, Araha.12369s0005, Araha.12397s0003, Araha.12520s0003, Araha.12544s0005, Araha.12605s0006, Araha.12605s0010, Araha.12632s0007, Araha.12632s0008, Araha.12666s0019, Araha.12666s0022,
Araha.1272s0001, Araha.12824s0002, Araha.12857s0004, Araha.12857s0005, Araha.12988s0001, Araha.13048s0009, Araha.13104s0001, Araha.13104s0003, Araha.1325s0007, Araha.13406s0006, Araha.13516s0007, Araha.13516s0008, Araha.13516s0016, Araha.13526s0001, Araha.13924s0006, Araha.13979s0001, Araha.1407s0013, Araha.1407s0030, Araha.1416s0007, Araha.14174s0003, Araha.14286s0001, Araha.1433s0013, Araha.14366s0001, Araha.14454s0002, Araha.1486s0005,
Araha.14933s0005, Araha.1514s0003, Araha.15162s0006, Araha.15175s0002, Araha.15199s0002, Araha.1545s0005, Araha.1571s0001, Araha.1578s0033, Araha.1578s0034, Araha.15791s0002, Araha.1610s0003, Araha.1610s0017, Araha.16220s0011, Araha.1657s0007, Araha.1657s0013, Araha.16662s0001, Araha.16798s0003, Araha.17452s0005, Araha.17470s0009, Araha.17470s0017, Araha.17479s0004, Araha.17735s0002, Araha.17825s0009, Araha.17879s0001, Araha.17879s0005,
Araha.17879s0006, Araha.1790s0001, Araha.17969s0003, Araha.18064s0001, Araha.18278s0003, Araha.18278s0011, Araha.18459s0022, Araha.18863s0002, Araha.19012s0002, Araha.19066s0004, Araha.19321s0010, Araha.19466s0006, Araha.1956s0002, Araha.1956s0003, Araha.1971s0006, Araha.19845s0018, Araha.19926s0002, Araha.2031s0003, Araha.20532s0002, Araha.20560s0006, Araha.20560s0007, Araha.20765s0009, Araha.20986s0002, Araha.21010s0013, Araha.21152s0004,
Araha.2117s0011, Araha.2119s0002, Araha.2133s0010, Araha.2152s0025, Araha.2152s0026, Araha.22085s0004, Araha.2210s0024, Araha.2214s0018, Araha.22235s0001, Araha.22764s0004, Araha.2280s0003, Araha.2321s0005, Araha.23330s0006, Araha.23435s0002, Araha.23435s0010, Araha.23567s0004, Araha.23995s0001, Araha.24212s0003, Araha.24337s0010, Araha.2474s0013, Araha.24952s0002, Araha.2521s0002, Araha.2521s0006, Araha.2521s0007, Araha.2525s0002,
Araha.2549s0011, Araha.26860s0006, Araha.2699s0004, Araha.2699s0020, Araha.2699s0021, Araha.27096s0003, Araha.27115s0001, Araha.2716s0007, Araha.27173s0005, Araha.27238s0003, Araha.27482s0001, Araha.27544s0001, Araha.27544s0002, Araha.2756s0001, Araha.2765s0002, Araha.27768s0004, Araha.27797s0004, Araha.2788s0005, Araha.2792s0004, Araha.28926s0001, Araha.2903s0001, Araha.29465s0002, Araha.29531s0007, Araha.2977s0010, Araha.30214s0004,
Araha.3034s0027, Araha.3034s0039, Araha.30828s0007, Araha.30828s0010, Araha.3093s0006, Araha.3093s0030, Araha.3093s0031, Araha.3097s0002, Araha.3105s0008, Araha.3105s0010, Araha.3105s0018, Araha.3105s0030, Araha.3105s0031, Araha.31350s0001, Araha.31673s0010, Araha.3199s0005, Araha.3199s0012, Araha.3205s0025, Araha.3224s0006, Araha.3226s0005, Araha.32369s0001, Araha.32519s0001, Araha.3279s0002, Araha.3284s0014, Araha.3286s0003,
Araha.33615s0005, Araha.3362s0036, Araha.3365s0024, Araha.33985s0004, Araha.3405s0002, Araha.34258s0001, Araha.3451s0019, Araha.3495s0003, Araha.35233s0001, Araha.3539s0020, Araha.3539s0021, Araha.35607s0006, Araha.35929s0002, Araha.35929s0003, Araha.3597s0006, Araha.37351s0002, Araha.3774s0007, Araha.3775s0002, Araha.3806s0005, Araha.3806s0016, Araha.3845s0006, Araha.3845s0010, Araha.39991s0004, Araha.4027s0007, Araha.4056s0009,
Araha.4056s0014, Araha.4080s0006, Araha.4092s0011, Araha.4092s0027, Araha.41812s0002, Araha.4197s0009, Araha.4235s0013, Araha.4235s0014, Araha.4260s0003, Araha.4260s0004, Araha.4285s0001, Araha.4300s0012, Araha.43105s0001, Araha.4352s0001, Araha.4414s0015, Araha.4414s0016, Araha.4414s0021, Araha.4507s0015, Araha.4531s0011, Araha.4538s0016, Araha.4629s0010, Araha.4673s0006, Araha.4847s0002, Araha.48675s0002, Araha.48721s0003,
Araha.4885s0002, Araha.4940s0011, Araha.4965s0001, Araha.5004s0011, Araha.5052s0019, Araha.5052s0020, Araha.5102s0014, Araha.5354s0006, Araha.5396s0005, Araha.5506s0002, Araha.5551s0004, Araha.5597s0004, Araha.5618s0003, Araha.5647s0002, Araha.5731s0003, Araha.57496s0002, Araha.57496s0004, Araha.5854s0001, Araha.5854s0002, Araha.5856s0002, Araha.5892s0004, Araha.5904s0001, Araha.5904s0002, Araha.5942s0006, Araha.5954s0001,
Araha.5988s0003, Araha.6003s0001, Araha.6095s0003, Araha.6170s0002, Araha.6170s0003, Araha.6196s0007, Araha.6196s0008, Araha.6213s0006, Araha.6310s0002, Araha.6332s0003, Araha.6366s0003, Araha.6366s0004, Araha.6396s0012, Araha.65387s0005, Araha.6605s0007, Araha.6785s0003, Araha.6817s0010, Araha.6900s0004, Araha.6970s0013, Araha.6970s0020, Araha.7025s0002, Araha.7050s0005, Araha.7076s0001, Araha.7100s0006, Araha.7109s0006,
Araha.7154s0005, Araha.7168s0001, Araha.7206s0016, Araha.7254s0008, Araha.7254s0009, Araha.7283s0007, Araha.7369s0011, Araha.7369s0012, Araha.7395s0010, Araha.7400s0002, Araha.7406s0005, Araha.7513s0010, Araha.7517s0017, Araha.7562s0011, Araha.7562s0012, Araha.7635s0002, Araha.7683s0005, Araha.7683s0007, Araha.7683s0008, Araha.7743s0009, Araha.7767s0017, Araha.7767s0018, Araha.7802s0004, Araha.7900s0004, Araha.7904s0003,
Araha.7904s0004, Araha.7962s0011, Araha.8063s0001, Araha.8092s0008, Araha.8092s0009, Araha.8148s0005, Araha.8171s0001, Araha.8233s0001, Araha.8237s0002, Araha.8490s0013, Araha.8671s0003, Araha.8674s0003, Araha.8830s0008, Araha.9041s0001, Araha.9041s0002, Araha.9087s0002, Araha.9118s0008, Araha.9156s0001, Araha.9394s0006, Araha.9442s0002, Araha.9614s0012, Araha.9614s0014, Araha.9614s0015, Araha.9764s0015, Araha.9819s0003,
Araha.9852s0010, Araha.9877s0008, Araha.9877s0009
